Organism: Thalassotalea euphylliae. Proteins placed by automatic annotation (unreviewed entries).

Sub-pathway: IMP from 5-formamido-1-(5-phospho-D-ribosyl)imidazole-4-carboxamide
Step 1 of 1: IMP cyclohydrolase (EC 3.5.4.10); phosphoribosylaminoimidazolecarboxamide formyltransferase (EC 2.1.2.3). Genes: purH (DXX94_09920, A0A3E0U1Z4)
  IMP + H2O = 5-formamido-1-(5-phospho-D-ribosyl)imidazole-4-carboxamide [RHEA:18445]
  (6R)-10-formyltetrahydrofolate + 5-amino-1-(5-phospho-beta-D-ribosyl)imidazole-4-carboxamide = 5-formamido-1-(5-phospho-D-ribosyl)imidazole-4-carboxamide + (6S)-5,6,7,8-tetrahydrofolate [RHEA:22192]

Sub-pathway: N(1)-(5-phospho-D-ribosyl)glycinamide from 5-phospho-alpha-D-ribose 1-diphosphate
Step 1 of 2: amidophosphoribosyltransferase (EC 2.4.2.14). Genes: purF (DXX94_17200, A0A3E0U679)
  5-phospho-beta-D-ribosylamine + L-glutamate + diphosphate = 5-phospho-alpha-D-ribose 1-diphosphate + L-glutamine + H2O [RHEA:14905]
Step 2 of 2: phosphoribosylamine--glycine ligase (EC 6.3.4.13). Genes: purD (DXX94_09910, A0A3E0U2M5)
  5-phospho-beta-D-ribosylamine + glycine + ATP = N(1)-(5-phospho-beta-D-ribosyl)glycinamide + ADP + phosphate + H(+) [RHEA:17453]

Sub-pathway: N(2)-formyl-N(1)-(5-phospho-D-ribosyl)glycinamide from N(1)-(5-phospho-D-ribosyl)glycinamide (10-formyl THF route)
Step 1 of 1: phosphoribosylglycinamide formyltransferase 1 (EC 2.1.2.2). Genes: purN (DXX94_00845, A0A3E0TZV7)
  N(1)-(5-phospho-beta-D-ribosyl)glycinamide + (6R)-10-formyltetrahydrofolate = N(2)-formyl-N(1)-(5-phospho-beta-D-ribosyl)glycinamide + (6S)-5,6,7,8-tetrahydrofolate + H(+) [RHEA:15053]

Sub-pathway: 5-amino-1-(5-phospho-D-ribosyl)imidazole from N(2)-formyl-N(1)-(5-phospho-D-ribosyl)glycinamide
Step 1 of 2: phosphoribosylformylglycinamidine synthase (EC 6.3.5.3). Genes: purL (DXX94_16450, A0A3E0U724)
  N(2)-formyl-N(1)-(5-phospho-beta-D-ribosyl)glycinamide + L-glutamine + ATP + H2O = 2-formamido-N(1)-(5-O-phospho-beta-D-ribosyl)acetamidine + L-glutamate + ADP + phosphate + H(+) [RHEA:17129]
Step 2 of 2: phosphoribosylformylglycinamidine cyclo-ligase (EC 6.3.3.1). Genes: purM (DXX94_00850, A0A3E0TYE3)
  2-formamido-N(1)-(5-O-phospho-beta-D-ribosyl)acetamidine + ATP = 5-amino-1-(5-phospho-beta-D-ribosyl)imidazole + ADP + phosphate + H(+) [RHEA:23032]

Sub-pathway: 5-amino-1-(5-phospho-D-ribosyl)imidazole-4-carboxylate from 5-amino-1-(5-phospho-D-ribosyl)imidazole (N5-CAIR route)
Step 1 of 2: 5-(carboxyamino)imidazole ribonucleotide synthase (EC 6.3.4.18). Genes: purK (DXX94_11205, A0A3E0U9I0)
  5-amino-1-(5-phospho-beta-D-ribosyl)imidazole + hydrogencarbonate + ATP = 5-carboxyamino-1-(5-phospho-D-ribosyl)imidazole + ADP + phosphate + 2 H(+) [RHEA:19317]
Step 2 of 2: 5-(carboxyamino)imidazole ribonucleotide mutase (EC 5.4.99.18). Genes: purE (DXX94_11200, A0A3E0U5K0)
  5-carboxyamino-1-(5-phospho-D-ribosyl)imidazole + H(+) = 5-amino-1-(5-phospho-D-ribosyl)imidazole-4-carboxylate [RHEA:13193]

Sub-pathway: 5-amino-1-(5-phospho-D-ribosyl)imidazole-4-carboxamide from 5-amino-1-(5-phospho-D-ribosyl)imidazole-4-carboxylate
Step 1 of 2: phosphoribosylaminoimidazolesuccinocarboxamide synthase (EC 6.3.2.6). Genes: purC (DXX94_01120, A0A3E0TY84)
  5-amino-1-(5-phospho-D-ribosyl)imidazole-4-carboxylate + L-aspartate + ATP = (2S)-2-[5-amino-1-(5-phospho-beta-D-ribosyl)imidazole-4-carboxamido]succinate + ADP + phosphate + 2 H(+) [RHEA:22628]
Step 2 of 2: adenylosuccinate lyase (EC 4.3.2.2). Genes: DXX94_01285 (A0A3E0TYB4)
  N(6)-(1,2-dicarboxyethyl)-AMP = fumarate + AMP [RHEA:16853]
  (2S)-2-[5-amino-1-(5-phospho-beta-D-ribosyl)imidazole-4-carboxamido]succinate = 5-amino-1-(5-phospho-beta-D-ribosyl)imidazole-4-carboxamide + fumarate [RHEA:23920]

Sub-pathway: formate from 10-formyl-5,6,7,8-tetrahydrofolate
Step 1 of 1: formyltetrahydrofolate deformylase (EC 3.5.1.10). Genes: purU (DXX94_12395, A0A3E0U3D7)
  (6R)-10-formyltetrahydrofolate + H2O = (6S)-5,6,7,8-tetrahydrofolate + formate + H(+) [RHEA:19833]

Pathway: IMP biosynthesis via de novo pathway (purine metabolism) in Thalassotalea euphylliae.
